Lipid IV(A) biosynthesis in Salegentibacter salinarum

Class: Glycolipid biosynthesis. Proteins placed by automatic annotation (unreviewed entries).

Sub-pathway: lipid IV(A) from (3R)-3-hydroxytetradecanoyl-[acyl-carrier-protein] and UDP-N-acetyl-alpha-D-glucosamine
Step 2 of 6: UDP-3-O-acyl-N-acetylglucosamine deacetylase (EC 3.5.1.108); 3-hydroxyacyl-[acyl-carrier-protein] dehydratase (EC 4.2.1.59). Genes: lpxC (APR41_10000, A0A2N0TN00)
  a UDP-3-O-[(3R)-3-hydroxyacyl]-N-acetyl-alpha-D-glucosamine + H2O = a UDP-3-O-[(3R)-3-hydroxyacyl]-alpha-D-glucosamine + acetate [RHEA:67816]
  a (3R)-hydroxyacyl-[ACP] = a (2E)-enoyl-[ACP] + H2O [RHEA:13097]
Step 6 of 6: tetraacyldisaccharide 4'-kinase (EC 2.7.1.130). Genes: lpxK (APR41_03570, A0A2N0TU32)
  a lipid A disaccharide + ATP = a lipid IVA + ADP + H(+) [RHEA:67840]
